L-homocysteine biosynthesis in Cyclobacterium xiamenense

Class: Amino-acid biosynthesis. Proteins placed by automatic annotation (unreviewed entries).

Sub-pathway: L-homocysteine from S-adenosyl-L-homocysteine
Step 1 of 1: adenosylhomocysteinase (EC 3.13.2.1). Genes: ahcY (SAMN05192553_101200, A0A1H6TA09)
  S-adenosyl-L-homocysteine + H2O = L-homocysteine + adenosine [RHEA:21708]
